Organism: Secale cereale
Source: MapMan bin assignment (PLAZA 5.0)

Genes assigned to this bin (2):
- GWHGASIY034138
- GWHGASIY034175

MapMan bin: Protein modification > phosphorylation > bifunctional protein kinase and mRNA endoribonuclease (IRE)
Identifier: 18.4.12
Parent bin: Protein modification > phosphorylation
